# Base excision repair - Litorivicinus lipolyticus
KEGG pathway llp03410
Organism: Litorivicinus lipolyticus (Prokaryotes > Bacteria > other Gammaproteobacteria > Litorivicinus)
Genes are placed on KEGG's reference pathway by orthology. The organism may not use every step.
Class: Genetic Information Processing > Replication and repair

Genes:
- nth (GH975_04125): endonuclease III [K10773; EC 3.2.2.-, 4.2.99.18]
- GH975_09245: uracil-DNA glycosylase [K03648; EC 3.2.2.27]
- mutY (GH975_11920): A/G-specific adenine glycosylase [K03575; EC 3.2.2.31]
- mutM (GH975_01030): bifunctional DNA-formamidopyrimidine glycosylase/DNA-(apurinic or apyrimidinic site) lyase [K10563; EC 3.2.2.23, 4.2.99.18]
- GH975_10775: hypothetical protein [K01247; EC 3.2.2.21]
- xthA (GH975_04440): exodeoxyribonuclease III [K01142; EC 3.1.11.2]
- GH975_00980: exodeoxyribonuclease III [K01142; EC 3.1.11.2]
- polA (GH975_00855): DNA polymerase I [K02335; EC 2.7.7.7]
- GH975_09450: DHH family phosphoesterase [K07462; EC 3.1.-.-]
- ligA (GH975_05405): NAD-dependent DNA ligase LigA [K01972; EC 6.5.1.2]
